Organism: Sipha flava. Proteins placed by automatic annotation (unreviewed entries).

Sub-pathway: 5-aminolevulinate from glycine
Step 1 of 1: 5-aminolevulinate synthase (EC 2.3.1.37). Genes: LOC112679215 (A0A8B8F1R9)
  succinyl-CoA + glycine + H(+) = 5-aminolevulinate + CO2 + CoA [RHEA:12921]

Sub-pathway: coproporphyrinogen-III from 5-aminolevulinate
Step 1 of 4: porphobilinogen synthase (EC 4.2.1.24). Genes: LOC112685335 (A0A2S2R6G3)
  2 5-aminolevulinate = porphobilinogen + 2 H2O + H(+) [RHEA:24064]
Step 3 of 4: uroporphyrinogen-III synthase (EC 4.2.1.75). Genes: LOC112684324 (A0A8B8FM47)
  hydroxymethylbilane = uroporphyrinogen III + H2O [RHEA:18965]
Step 4 of 4: uroporphyrinogen decarboxylase (EC 4.1.1.37). Genes: LOC112689312 (A0A2S2QAW5)
  uroporphyrinogen III + 4 H(+) = coproporphyrinogen III + 4 CO2 [RHEA:19865]

Sub-pathway: protoporphyrin-IX from protoporphyrinogen-IX
Step 1 of 1: protoporphyrinogen oxidase (EC 1.3.3.4). Genes: LOC112688924 (A0A2S2PY52)
  protoporphyrinogen IX + 3 O2 = protoporphyrin IX + 3 H2O2 [RHEA:25576]

Not placed at a step:
Other members. Genes: LOC112680613 (A0A2S2QFD7), LOC112690529 (A0A2S2RAS4)

Pathway: protoporphyrin-IX biosynthesis (porphyrin-containing compound metabolism) in Sipha flava.
